brassinosteroid biosynthesis II

Organism: Elaeis guineensis
Source: OilpalmCyc enzyme list, placed on PMN pathways by enzyme name (computationally predicted pathway/genome database)

Reaction steps:
1. campesterol => campest-4-en-3β-ol (EC 5.3.3.1; RXN-709)
   no enzyme is linked to this step in the database
2. campest-4-en-3β-ol + NAD+ => campest-4-en-3-one + NADH + H+ (EC 1.1.1.357; RXN-710)
   no enzyme is linked to this step in the database
3. H+ + campest-4-en-3-one + dioxygen + NADPH => (22α)-hydroxy-campest-4-en-3-one + H2O + NADP+ (EC 1.14.13; RXN-4231)
   enzyme: campest-4-en-3-one hydroxylase, encoded by p5.00_sc00123_p0063, p5.00_sc00123_p0066, p5.00_sc00011_p0081, p5.00_sc00011_p0083, p5.00_sc00001_p0043, p5.00_sc00001_p0044, p5.00_sc00092_p0055, p5.00_sc00029_p0023, p5.00_sc00029_p0024
4. H+ + campesterol + dioxygen + NADPH => (22α)-hydroxy-campesterol + H2O + NADP+ (EC 1.14.13; RXN-4225)
   enzyme: campesterol,NADPH:oxygen oxidoreductase, encoded by p5.00_sc00123_p0063, p5.00_sc00123_p0066, p5.00_sc00011_p0081, p5.00_sc00011_p0083, p5.00_sc00001_p0043, p5.00_sc00001_p0044, p5.00_sc00092_p0055, p5.00_sc00029_p0023, p5.00_sc00029_p0024
5. (22α)-hydroxy-campesterol + an oxidized electron carrier => (22α)-hydroxy-campest-4-en-3-one + a reduced two electron carrier (EC 1.1.99; RXN-4226)
   no enzyme is linked to this step in the database
6. H+ + (22α)-hydroxy-campest-4-en-3-one + NADPH => (22S,24R)-22-hydroxy-5α-ergostan-3-one + NADP+ (EC 1.3.1; RXN-4229)
   no enzyme is linked to this step in the database
   follows step 3
7. H+ + campest-4-en-3-one + NADPH => (5α)-campestan-3-one + NADP+ (EC 1.3.1; RXN-711)
   no enzyme is linked to this step in the database
   follows step 2
8. H+ + (5α)-campestan-3-one + dioxygen + NADPH => (22S,24R)-22-hydroxy-5α-ergostan-3-one + H2O + NADP+ (EC 1.14.13; RXN-4230)
   no enzyme is linked to this step in the database
9. (22S,24R)-22-hydroxy-5α-ergostan-3-one + a reduced two electron carrier => 6-deoxocathasterone + an oxidized electron carrier (EC 1.1; RXN-4228)
   no enzyme is linked to this step in the database
   follows step 6
10. (5α)-campestan-3-one + a reduced two electron carrier => campestanol + an oxidized electron carrier (EC 1.1; RXN-712)
   no enzyme is linked to this step in the database
   follows step 7
11. H+ + campestanol + dioxygen + NADPH => 6-deoxocathasterone + H2O + NADP+ (EC 1.14.13; RXN-773)
   enzyme: campestanol hydroxylase, encoded by p5.00_sc00123_p0063, p5.00_sc00123_p0066, p5.00_sc00011_p0081, p5.00_sc00011_p0083, p5.00_sc00001_p0043, p5.00_sc00001_p0044, p5.00_sc00092_p0055, p5.00_sc00029_p0023, p5.00_sc00029_p0024
12. 6-deoxocathasterone + dioxygen + a reduced two electron carrier => 6-deoxoteasterone + H2O + an oxidized electron carrier (EC 1.14.99; RXN-774)
   enzyme: 6-deoxocathasterone hydroxylase, encoded by p5.00_sc00027_p0092
   follows step 9
13. 6-deoxoteasterone + an oxidized electron carrier => 3-dehydro-6-deoxoteasterone + a reduced two electron carrier (EC 1.1; RXN-775)
   no enzyme is linked to this step in the database
14. (22S,24R)-22-hydroxy-5α-ergostan-3-one + dioxygen + NADPH + H+ => 3-dehydro-6-deoxoteasterone + NADP+ + H2O (EC 1.14.13.112; RXN-11101)
   enzyme: (22S)-22-hydroxy-5alpha-campestan-3-one C-23 hydroxylase, encoded by p5.00_sc00142_p0019, p5.00_sc00001_p0041, p5.00_sc00039_p0119
   follows step 6
15. H+ + (22α)-hydroxy-campest-4-en-3-one + NADPH + dioxygen => (22R,23R)-22,23-dihydroxy-campest-4-en-3-one + NADP+ + H2O (EC 1.14.13; RXN-11530)
   enzyme: (22S)-22-hydroxy-campest-4-en-3-one C-23 hydroxylase, encoded by p5.00_sc00142_p0019, p5.00_sc00001_p0041, p5.00_sc00039_p0119
   follows step 5
16. H+ + (22α)-hydroxy-campesterol + NADPH + dioxygen => (22R,23R)-22,23-dihydroxycampesterol + NADP+ + H2O (EC 1.14.13; RXN-11529)
   enzyme: (22S)-22-hydroxy-campesterol C-23 hydroxylase, encoded by p5.00_sc00142_p0019, p5.00_sc00001_p0041, p5.00_sc00039_p0119
   follows step 4
17. (22R,23R)-22,23-dihydroxycampesterol + an oxidized electron carrier => (22R,23R)-22,23-dihydroxy-campest-4-en-3-one + a reduced two electron carrier (EC 1.1.99; RXN-11533)
   no enzyme is linked to this step in the database
18. (22R,23R)-22,23-dihydroxy-campest-4-en-3-one + a reduced two electron carrier => 3-dehydro-6-deoxoteasterone + an oxidized electron carrier (EC 1.1; RXN-11534)
   no enzyme is linked to this step in the database
   follows step 15
19. 3-dehydro-6-deoxoteasterone + a reduced two electron carrier => 6-deoxotyphasterol + an oxidized electron carrier (EC 1.1; RXN-776)
   no enzyme is linked to this step in the database
   follows step 14, 13
20. a reduced two electron carrier + (22S,24R)-22-hydroxy-5α-ergostan-3-one => 3-epi-6-deoxocathasterone + an oxidized electron carrier (EC 1.1.99; RXN-11532)
   no enzyme is linked to this step in the database
   follows step 6
21. H+ + 3-epi-6-deoxocathasterone + NADPH + dioxygen => 6-deoxotyphasterol + NADP+ + H2O (EC 1.14.13; RXN-11531)
   enzyme: 3-epi-6-deoxocathasterone C-23 hydroxylase, encoded by p5.00_sc00142_p0019, p5.00_sc00001_p0041, p5.00_sc00039_p0119

Genes (13): p5.00_sc00123_p0063, p5.00_sc00123_p0066, p5.00_sc00011_p0081, p5.00_sc00011_p0083, p5.00_sc00001_p0043, p5.00_sc00001_p0044, p5.00_sc00092_p0055, p5.00_sc00029_p0023, p5.00_sc00029_p0024, p5.00_sc00027_p0092, p5.00_sc00142_p0019, p5.00_sc00001_p0041, p5.00_sc00039_p0119

Identifier: PWY-2582
Synonyms: brassinosteroid biosynthesis - C-22 oxidation branch
Pathway class: Brassinosteroid Biosynthesis
Part of: superpathway of C28 brassinosteroid biosynthesis
Linked pathways: 6-deoxotyphasterol -> brassinosteroid biosynthesis I
Evidence in the reference record: experimental
References: PMID 10377996, 12376657, 17138693

Summary (from the reference record of this pathway):
Brassinosteroids are steroidal hormones that regulate the growth and development of plants. Brassinosteroids are C27, C28 and C29 steroids depending on their C-24 alkyl substituents. More than 50 free, naturally occurring brassinosteroids have been identified in plants, of which brassinolide (BL) is the most biologically active C28, and together with its C28 congeners, is distributed widely in the plant kingdom [PMID 15012241]. The biosynthesis pathway of brassinolide was initially elucidated using cultured Catharanthus roseus cells. Extensive metabolic studies suggested parallel-branched brassinolide pathways, namely the early and late C-6 oxidation pathways [PMID 14502988]. It has been proposed that the late C-6 oxidation pathway plays a predominant role in the light, whereas the early C-6 oxidation pathway is dominant in the dark (see brassinosteroid biosynthesis I) [PMID 10982435]. Recent studies suggest that there is a crosstalk between these parallel pathways, implying that they are not totally autonomous. The operation of an early C-22 oxidation branch of the brassinosteroid biosynthetic pathway has also been demonstrated [PMID 12376657]. The existence of this alternative biosynthesis branch has been postulated from the study of the Arabidopsis thaliana sax1 and det2 mutants. This novel bypass pathway is composed of C22-hydroxylated compounds. The sax1 phenotype could be rescued by application of synthetic 22α-hydroxy-campest-4-en-3-one and 22α-hydroxy-5α-campestan-3-one. These compounds have since been detected in planta [PMID 12376657, 11489171]. This C22α-hydroxy pathway seems to be active in the dark as, under those conditions, its compounds can also phenotypically restore dwf4 and det2 [PMID 10377996]. The Arabidopsis DWF4 which encodes a CYP90B1 monooxygenase was subsequently cloned. In vitro kinetic analysis showed that the Km value for campesterol was 9 times lower than that for campestanol, and that the catalytic efficiency (Kcat/Km) for campesterol was 325 times higher than that for campestanol [PMID 16460510]. In Arabidopsis seedlings, the concentration of campesterol was found to be 58 times higher than that of campestanol. Taken together it suggests that campesterol is the major substrate of CYP90B1 and that the C-22 hydroxylation branch is the main route of brassinosteroid biosynthesis in plants (at least in Arabidopsis) [PMID 16460510]. Additional shortcuts by C-23 hydroxylation have also been detected recently [PMID 17138693].
